Pathway: Teichoic acid biosynthesis - Costertonia aggregata
KEGG pathway cagg00552
Organism: Costertonia aggregata (Prokaryotes > Bacteria > Bacteroidota > Costertonia)
Genes are placed on KEGG's reference pathway by orthology. The organism may not use every step.
Class: Metabolism > Glycan biosynthesis and metabolism

Reactions:
  di-trans,poly-cis-Undecaprenyl diphosphate => di-trans,poly-cis-Undecaprenyl phosphate. di-trans,poly-cis-Undecaprenyl diphosphate + H2O <=> di-trans,poly-cis-Undecaprenyl phosphate + Orthophosphate (R05627, EC 3.6.1.27). Catalysed by undecaprenyl-diphosphatase: HYG79_10040; undecaprenyl-diphosphatase: HYG79_13630, HYG79_02805.
  UDP-N-acetyl-D-glucosamine + di-trans,poly-cis-Undecaprenyl phosphate => N-Acetyl-alpha-D-glucosaminyl-diphospho-ditrans,octacis-undecaprenol. UDP-N-acetyl-D-glucosamine + di-trans,poly-cis-Undecaprenyl phosphate <=> N-Acetyl-alpha-D-glucosaminyl-diphospho-ditrans,octacis-undecaprenol + UMP (R12859, EC 2.7.8.33). Catalysed by UDP-GlcNAc:undecaprenyl-phosphate/decaprenyl-phosphate GlcNAc-1-phosphate transferase: HYG79_04195.
  N-Acetyl-alpha-D-glucosaminyl-diphospho-ditrans,octacis-undecaprenol + UDP-N-acetyl-D-mannosamine => N-Acetyl-beta-D-mannosaminyl-(1->4)-N-acetyl-alpha-D-glucosaminyl-diphospho-ditrans,octacis-undecaprenol. UDP-N-acetyl-D-mannosamine + N-Acetyl-alpha-D-glucosaminyl-diphospho-ditrans,octacis-undecaprenol <=> N-Acetyl-beta-D-mannosaminyl-(1->4)-N-acetyl-alpha-D-glucosaminyl-diphospho-ditrans,octacis-undecaprenol + UDP (R06129, EC 2.4.1.187). Catalysed by N-acetylglucosaminyldiphosphoundecaprenol N-acetyl-beta-D-mannosaminyltransferase: HYG79_04155.
